EMBL GEMs Caulobacter henricii CB4: Vitamins and Cofactor Biosynthesis
Organism: Caulobacter henricii CB4
6 reactions and 4 genes.
The model file names no subsystems; reactions are grouped by the subsystem or pathway that their identifiers have in BiGG, VMH, KEGG or MetaCyc, so a group may be only a fragment of its pathway.

- CoA + H2O → 2 H+ + Pantetheine 4'-phosphate + Adenosine 3',5'-bisphosphate in the cytosol. Acyl Carrier Protein Synthase (EC 3.6.1.-), encoded by WP_062143390.1.
- 2 S-Adenosyl-L-methionine + Coproporphyrinogen III + 2 NADPH + 2 Ferredoxin (oxidized form 4:2) → 2 CO2 + 2 5'-Deoxyadenosine + 2 H+ + 2 L-Methionine + 2 NADP+ + Protoporphyrinogen IX + 2 Ferredoxin (reduced form 4:2) in the cytosol. Oxygen Independent coproporphyrinogen-III oxidase, encoded by WP_062150147.1.
- 4-Amino-5-hydroxymethyl-2-methylpyrimidine + CTP → 4-Amino-2-methyl-5-phosphomethylpyrimidine + CDP + H+ in the cytosol. Hydroxymethylpyrimidine kinase (CTP), encoded by WP_062149376.1.
- 4-Amino-5-hydroxymethyl-2-methylpyrimidine + UTP → 4-Amino-2-methyl-5-phosphomethylpyrimidine + H+ + UDP in the cytosol. Hydroxymethylpyrimidine kinase (UTP), encoded by WP_062149376.1.
- 4-Amino-5-hydroxymethyl-2-methylpyrimidine + GTP → 4-Amino-2-methyl-5-phosphomethylpyrimidine + GDP + H+ in the cytosol. Hydroxymethylpyrimidine kinase (GTP), encoded by WP_062149376.1.
- D-4'-Phosphopantothenate + CTP + L-Cysteine → N-((R)-4-Phosphopantothenoyl)-L-cysteine + CDP + H+ + Phosphate in the cytosol. Phosphopantothenate-cysteine ligase (EC 6.3.2.5), encoded by WP_062151026.1.

Genes: WP_062143390.1, WP_062150147.1, WP_062149376.1, WP_062151026.1